Organism: Oxyruncus cristatus. Proteins placed by automatic annotation (unreviewed entries).

Other members. Genes: Phka1 (OXYCRI_R05156, A0A7L0ZCX5), Phka2 (OXYCRI_R10993, A0A7L0ZE79), Phkb (OXYCRI_R09709, A0A7L0ZPT9)

Pathway: glycogen metabolism (glycan biosynthesis) in Oxyruncus cristatus.
